Organism: Gossypium hirsutum
Source: MapMan bin assignment (PLAZA 5.0)

Genes assigned to this bin (2):
- Gohir.A01G053700
- Gohir.D01G042710

MapMan bin: Protein modification > glycosylation > N-linked glycosylation > dolichol-phosphate-linked oligosaccharide precursor assembly > alpha-1,3/1,6-mannosyltransferase (ALG2)
Identifier: 18.1.1.4.4
Parent bin: Protein modification > glycosylation > N-linked glycosylation > dolichol-phosphate-linked oligosaccharide precursor assembly
